Organism: Cucumis melo. Proteins placed by automatic annotation (unreviewed entries).

Sub-pathway: (S)-allantoin from urate
Step 1 of 3: factor independent urate hydroxylase (EC 1.7.3.3). Genes: LOC103489372 (A0A1S3BGL8)
  urate + O2 + H2O = 5-hydroxyisourate + H2O2 [RHEA:21368]

Pathway: urate degradation (purine metabolism) in Cucumis melo.
